Organism: Murinocardiopsis flavida. Proteins placed by automatic annotation (unreviewed entries).

Sub-pathway: glycine from L-serine
Step 1 of 1: glycine hydroxymethyltransferase (EC 2.1.2.1). Genes: glyA (CLV63_11826, A0A2P8D4Z2)
  (6R)-5,10-methylene-5,6,7,8-tetrahydrofolate + glycine + H2O = (6S)-5,6,7,8-tetrahydrofolate + L-serine [RHEA:15481]

Pathway: glycine biosynthesis (amino-acid biosynthesis) in Murinocardiopsis flavida.
